Pathway: Terpenoid backbone biosynthesis - Staphylococcus simulans
KEGG pathway ssif00900
Organism: Staphylococcus simulans (Prokaryotes > Bacteria > Bacilli > Staphylococcus)
The steps and any description are KEGG's general ones. This genome's genes are matched to them by orthology.
Class: Metabolism > Metabolism of terpenoids and polyketides

[C10-C20 isoprenoid biosynthesis, bacteria (module M00364, complete in this genome)]
(1) Dimethylallyl diphosphate + Isopentenyl diphosphate => Geranyl diphosphate. Dimethylallyl diphosphate + Isopentenyl diphosphate <=> Diphosphate + Geranyl diphosphate (R01658, EC 2.5.1.1). Catalysed by geranylgeranyl diphosphate synthase, type II: AL483_04205.
(2) Geranyl diphosphate + Isopentenyl diphosphate => trans,trans-Farnesyl diphosphate. Geranyl diphosphate + Isopentenyl diphosphate <=> Diphosphate + trans,trans-Farnesyl diphosphate (R02003, EC 2.5.1.10). Catalysed by geranylgeranyl diphosphate synthase, type II: AL483_04205.
(3) trans,trans-Farnesyl diphosphate + Isopentenyl diphosphate => Geranylgeranyl diphosphate. trans,trans-Farnesyl diphosphate + Isopentenyl diphosphate <=> Diphosphate + Geranylgeranyl diphosphate (R02061, EC 2.5.1.29). Catalysed by geranylgeranyl diphosphate synthase, type II: AL483_04205.

[C5 isoprenoid biosynthesis, mevalonate pathway (module M00095, partly present)]
(1) Acetyl-CoA <=> Acetoacetyl-CoA. 2 Acetyl-CoA <=> CoA + Acetoacetyl-CoA (R00238, EC 2.3.1.9). Catalysed by acetyl-CoA C-acetyltransferase: AL483_00400, AL483_11940.
(2) Acetoacetyl-CoA + Acetyl-CoA => (S)-3-Hydroxy-3-methylglutaryl-CoA. (S)-3-Hydroxy-3-methylglutaryl-CoA + CoA <=> Acetyl-CoA + H2O + Acetoacetyl-CoA (R01978, EC 2.3.3.10). Catalysed by hydroxymethylglutaryl-CoA synthase: AL483_00395.
(3) (S)-3-Hydroxy-3-methylglutaryl-CoA => (R)-Mevalonate. Reaction R02082. No gene is listed for this step.
(4) (R)-Mevalonate => (R)-5-Phosphomevalonate. ATP + (R)-Mevalonate <=> ADP + (R)-5-Phosphomevalonate (R02245, EC 2.7.1.36). Catalysed by mevalonate kinase: mvk (AL483_08605).
(5) (R)-5-Phosphomevalonate => (R)-5-Diphosphomevalonate. ATP + (R)-5-Phosphomevalonate <=> ADP + (R)-5-Diphosphomevalonate (R03245, EC 2.7.4.2). Catalysed by phosphomevalonate kinase: AL483_08595.
(6) (R)-5-Diphosphomevalonate => Isopentenyl diphosphate. ATP + (R)-5-Diphosphomevalonate <=> ADP + Orthophosphate + Isopentenyl diphosphate + CO2 (R01121, EC 4.1.1.33). Catalysed by diphosphomevalonate decarboxylase: mvaD (AL483_08600).
(7) Isopentenyl diphosphate <=> Dimethylallyl diphosphate (R01123, EC 5.3.3.2). Catalysed by isopentenyl-diphosphate Delta-isomerase: AL483_00585.

[Further reactions]
- (S)-3-Hydroxy-3-methylglutaryl-CoA <=> (R)-Mevalonate. (R)-Mevalonate + CoA + 2 NAD+ <=> (S)-3-Hydroxy-3-methylglutaryl-CoA + 2 NADH + 2 H+ (R02081, EC 1.1.1.88). Catalysed by hydroxymethylglutaryl-CoA reductase: AL483_00405.
- 4-(Cytidine 5'-diphospho)-2-C-methyl-D-erythritol => 2-Phospho-4-(cytidine 5'-diphospho)-2-C-methyl-D-erythritol. 4-(Cytidine 5'-diphospho)-2-C-methyl-D-erythritol + ATP <=> 2-Phospho-4-(cytidine 5'-diphospho)-2-C-methyl-D-erythritol + ADP (R05634, EC 2.7.1.148). Catalysed by 4-diphosphocytidyl-2-C-methyl-D-erythritol kinase: AL483_09195.
- trans,trans-Farnesyl diphosphate => di-trans,poly-cis-Undecaprenyl diphosphate. trans,trans-Farnesyl diphosphate + 8 Isopentenyl diphosphate <=> di-trans,poly-cis-Undecaprenyl diphosphate + 8 Diphosphate (R06447, EC 2.5.1.31). Catalysed by undecaprenyl diphosphate synthase: AL483_05480.
- trans,trans-Farnesyl diphosphate => all-trans-Heptaprenyl diphosphate. trans,trans-Farnesyl diphosphate + 4 Isopentenyl diphosphate <=> all-trans-Heptaprenyl diphosphate + 4 Diphosphate (R09247, EC 2.5.1.30). Catalysed by heptaprenyl diphosphate synthase component 2: AL483_04420.

[Other genes on the map]
- AL483_04410: heptaprenyl pyrophosphate synthase subunit

[Modules complete in this genome]
- C10-C20 isoprenoid biosynthesis, bacteria (M00364)
